Organism: Pontibacter mangrovi. Proteins placed by automatic annotation (unreviewed entries).

Sub-pathway: chorismate from D-erythrose 4-phosphate and phosphoenolpyruvate
Step 3 of 7: 3-dehydroquinate dehydratase (EC 4.2.1.10). Genes: aroQ (FJM65_17650, A0A501W023)
  3-dehydroquinate = 3-dehydroshikimate + H2O [RHEA:21096]
Step 5 of 7: shikimate kinase (EC 2.7.1.71). Genes: aroK (FJM65_04775, A0A501WEL5)
  shikimate + ATP = 3-phosphoshikimate + ADP + H(+) [RHEA:13121]
Step 6 of 7: 3-phosphoshikimate 1-carboxyvinyltransferase (EC 2.5.1.19). Genes: aroA (FJM65_12835, A0A501WAC7)
  3-phosphoshikimate + phosphoenolpyruvate = 5-O-(1-carboxyvinyl)-3-phosphoshikimate + phosphate [RHEA:21256]
Step 7 of 7: chorismate synthase (EC 4.2.3.5). Genes: aroC (FJM65_06850, A0A501WGN9)
  5-O-(1-carboxyvinyl)-3-phosphoshikimate = chorismate + phosphate [RHEA:21020]

Pathway: chorismate biosynthesis (metabolic intermediate biosynthesis) in Pontibacter mangrovi.
